Vesicle trafficking > endocytic trafficking > ESCRT-mediated sorting
Manihot esculenta, MapMan bin assignment (MapMan store resource 540)

Identifier: 22.3.1
Parent bin: Vesicle trafficking > endocytic trafficking
Child terms with annotated genes: Vesicle trafficking > endocytic trafficking > ESCRT-mediated sorting > ESCRT-I complex (8); Vesicle trafficking > endocytic trafficking > ESCRT-mediated sorting > ESCRT-II complex (4); Vesicle trafficking > endocytic trafficking > ESCRT-mediated sorting > ESCRT-III complex (18); Vesicle trafficking > endocytic trafficking > ESCRT-mediated sorting > VPS4-VTA1 ESCRT-disassembly complex (3); Vesicle trafficking > endocytic trafficking > ESCRT-mediated sorting > regulatory protein (ISTL) (15)

Vesicle trafficking > endocytic trafficking > ESCRT-mediated sorting > ESCRT-I complex (8):
- LOC110627212 (protein ELC-like)
- LOC110625502 (SH3 domain-containing protein 2)
- LOC110613968 (protein ELC-like)
- LOC110620105 (vacuolar protein-sorting-associated protein 37 homolog 1)
- LOC110612747 (SH3 domain-containing protein 2)
- LOC110605384 (vacuolar protein sorting-associated protein 28 homolog 2)
- manes.16g021500
- manes.s048800

Vesicle trafficking > endocytic trafficking > ESCRT-mediated sorting > ESCRT-II complex (4):
- LOC110601668 (vacuolar protein sorting-associated protein 22 homolog 1)
- LOC110609321 (vacuolar protein sorting-associated protein 25)
- LOC110610256 (vacuolar protein sorting-associated protein 22 homolog 1)
- LOC110619420 (vacuolar protein sorting-associated protein 36)

Vesicle trafficking > endocytic trafficking > ESCRT-mediated sorting > ESCRT-III complex (18):
LOC110625449, LOC110625334, LOC110612821, LOC110615470, manes.18g011300, LOC110613863, LOC110601474, LOC110625434, LOC110627124, LOC110610519, LOC110602810, manes.03g029800, LOC110629055, LOC110627435, manes.04g014000, LOC110603123, LOC110603609, LOC110616586

Vesicle trafficking > endocytic trafficking > ESCRT-mediated sorting > VPS4-VTA1 ESCRT-disassembly complex (3):
- LOC110611821 (protein HOMOLOG OF MAMMALIAN LYST-INTERACTING PROTEIN 5)
- LOC110613580 (protein SUPPRESSOR OF K(+) TRANSPORT GROWTH DEFECT 1)
- LOC110626144 (protein SUPPRESSOR OF K(+) TRANSPORT GROWTH DEFECT 1)

Vesicle trafficking > endocytic trafficking > ESCRT-mediated sorting > regulatory protein (ISTL) (15):
LOC110599746, LOC110600097, LOC110603468, LOC110606730, LOC110608637, LOC110608693, LOC110609629, LOC110611474, LOC110613241, LOC110617749, LOC110617893, LOC110620020, LOC110627094, LOC110630442, LOC110631369
